One subsystem of AGORA2 Flaviflexus massiliensis SIT4, a genome-scale metabolic model of Flaviflexus massiliensis SIT4, version 2.01: 15 reactions and 19 genes.

1. aldehyde dehydrogenase (aminoacetaldehyde, nad[c]), EC 1.2.1.3
   Aminoacetaldehyde + H2O + NAD+ <-> Glycine + 2 H+ + NADH  (cytosol)
   Genes: BN1241_RS12590 or BN1241_RS00655

2. 2-Oxogluterate synthase, EC 1.2.4.2, 1.8.1.4, 2.3.1.61
   CO2 + NADH + Succinyl-CoA -> 2-Oxoglutarate + CoA + NAD+  (cytosol)
   Genes: BN1241_RS04425

3. alcohol dehydrogenase (glycerol), EC 1.1.1.1
   D-Glyceraldehyde + H+ + NADH <-> Glycerol + NAD+  (cytosol)
   Genes: BN1241_RS04855 or BN1241_RS00460

4. Hydroxyacylglutathione Hydrolase, EC 3.1.2.6
   H2O + (R)-S-lactoylglutathionate(1-) -> Reduced glutathione + H+ + D-lactate  (cytosol)
   Genes: BN1241_RS11140

5. L-Lactate dehydrogenase, irreversible
   2 Ferricytochrome c + L-lactate -> 2 Ferrocytochrome C + 2 H+ + Pyruvate  (cytosol)
   Genes: BN1241_RS06080

6. pyruvate formate lyase, EC 2.3.1.54
   CoA + Pyruvate -> Acetyl-CoA + Formate  (cytosol)
   Genes: BN1241_RS04060 or BN1241_RS04055

7. Acetyl-CoA:carbon-dioxide ligase (ADP-forming), EC 6.4.1.2
   Acetyl-CoA + Carboxybiotin-carboxyl-carrier protein -> Holocarboxylase (biotin covalent bound to Lys residue of apoC) + Malonyl-CoA  (cytosol)
   Genes: BN1241_RS06040 and BN1241_RS06040

8. phosphotransacetylase, EC 2.3.1.8
   Acetyl-CoA + phosphate <-> Acetyl phosphate + CoA  (cytosol)
   Genes: BN1241_RS02290

9. acetate kinase, EC 2.7.2.1
   Acetate + ATP <-> Acetyl phosphate + ADP  (cytosol)
   Genes: BN1241_RS02285

10. pyruvate oxidase, EC 1.2.2.2
   H2O + Pyruvate + Ubiquinone-8 -> Acetate + CO2 + Ubiquinol-8  (cytosol)
   Genes: BN1241_RS00190

11. L-Lactate dehydrogenase (ubiquinone), EC 1.1.2.3
   L-lactate + Ubiquinone-8 -> Pyruvate + Ubiquinol-8  (cytosol)
   Genes: BN1241_RS06080

12. L-Lactate dehydrogenase (menaquinone), EC 1.1.2.3
   L-lactate + Menaquinone 8 -> Menaquinol 8 + Pyruvate  (cytosol)
   Genes: BN1241_RS06080

13. Malic Enzyme (NADP), EC 1.1.1.40
   L-malate + NADP+ -> CO2 + NADPH + Pyruvate  (cytosol)
   Genes: BN1241_RS08265

14. phosphoenolpyruvate carboxylase, reversible, EC 4.1.1.31
   H+ + Oxaloacetate + phosphate <-> CO2 + H2O + Phosphoenolpyruvate  (cytosol)
   Genes: BN1241_RS01245

15. Dihydroxyacetone phosphotransferase, EC 2.7.1.121
   glycerone + Phosphoenolpyruvate -> Dihydroxyacetone phosphate + Pyruvate  (cytosol)
   Genes: BN1241_RS02110 or BN1241_RS02110 or BN1241_RS02105 or BN1241_RS02110 or (BN1241_RS02100 or BN1241_RS00450)

Genes: BN1241_RS12590, BN1241_RS00655, BN1241_RS06040, BN1241_RS02285, BN1241_RS04425, BN1241_RS04855, BN1241_RS00460, BN1241_RS02110, BN1241_RS02105, BN1241_RS02100, BN1241_RS00450, BN1241_RS11140, BN1241_RS06080, BN1241_RS08265, BN1241_RS04060, BN1241_RS04055, BN1241_RS00190, BN1241_RS01245, BN1241_RS02290

Subsystem: Pyruvate metabolism